mannitol degradation II in Corynebacterium pseudopelargi
Subsystem of Corynebacterium-Pseudopelargi (paromita98/RECONSTRUCTION-OF-GENOME-SCALE-METABOLIC-MODEL), a genome-scale metabolic model of Corynebacterium pseudopelargi. It holds 3 reactions and 1 gene.

- ATP + D-Mannose -> H+ + ADP + D-mannose-6-phosphate in the cytosol. ATP:D-mannose 6-phosphotransferase (EC 2.7.1.7), no gene assigned. KEGG R01326; MetaNetX MNXR95795.
- D-mannose-6-phosphate <-> D-fructose-6-phosphate in the cytosol. D-mannose-6-phosphate aldose-ketose-isomerase (EC 5.3.1.8), encoded by NZ_CP033898_1_1817575_1816442. KEGG R00772; MetaNetX MNXR106679.
- D-mannose-6-phosphate <-> 6-O-phosphonato-beta-D-fructofuranose in the cytosol. D-mannose-6-phosphate aldose-ketose-isomerase (EC 5.3.1.8), encoded by NZ_CP033898_1_1817575_1816442.